KDO(2)-lipid A biosynthesis in Methylobacterium soli

Class: Glycolipid biosynthesis. Proteins placed by automatic annotation (unreviewed entries).

Other members. Genes: acpP (F6X53_02915, A0A6L3TBB5)
